A KEGG organism pathway
Organism: Tribolium castaneum (red flour beetle) (Eukaryotes > Animals > Insects > Coleoptera)
Derived from the reference map by orthology, which does not show that the pathway is active here.

Reaction sequence 1 (genes listed for only part of it):
1. (6Z,9Z,12Z,15Z,18Z,21Z)-Tetracosahexaenoyl-CoA => (2E,6Z,9Z,12Z,15Z,18Z,21Z)-Tetracosaheptaenoyl-CoA. (6Z,9Z,12Z,15Z,18Z,21Z)-Tetracosahexaenoyl-CoA + Oxygen <=> (2E,6Z,9Z,12Z,15Z,18Z,21Z)-Tetracosaheptaenoyl-CoA + Hydrogen peroxide (R07934, EC 1.3.3.6). Catalysed by acyl-CoA oxidase: ACOX1 (662475), 658001, 660385.
2. (2E,6Z,9Z,12Z,15Z,18Z,21Z)-Tetracosaheptaenoyl-CoA => (3R,6Z,9Z,12Z,15Z,18Z,21Z)-3-Hydroxytetracosahexaenoyl-CoA. Reaction R07935. No gene is listed for this step.
3. (3R,6Z,9Z,12Z,15Z,18Z,21Z)-3-Hydroxytetracosahexaenoyl-CoA => (6Z,9Z,12Z,15Z,18Z,21Z)-3-Oxotetracosahexaenoyl-CoA. Reaction R07936. No gene is listed for this step.
4. (6Z,9Z,12Z,15Z,18Z,21Z)-3-Oxotetracosahexaenoyl-CoA => (4Z,7Z,10Z,13Z,16Z,19Z)-Docosahexaenoyl-CoA. (4Z,7Z,10Z,13Z,16Z,19Z)-Docosahexaenoyl-CoA + Acetyl-CoA <=> CoA + (6Z,9Z,12Z,15Z,18Z,21Z)-3-Oxotetracosahexaenoyl-CoA (R07937, EC 2.3.1.176). Catalysed by sterol carrier protein 2: ScpX (657233).
5. New starting compound: (6Z,9Z,12Z,15Z,18Z)-Tetracosapentaenoyl-CoA => (2E,6Z,9Z,12Z,15Z,18Z)-Tetracosahexaenoyl-CoA. (6Z,9Z,12Z,15Z,18Z)-Tetracosapentaenoyl-CoA + Oxygen <=> (2E,6Z,9Z,12Z,15Z,18Z)-Tetracosahexaenoyl-CoA + Hydrogen peroxide (R07950, EC 1.3.3.6). Catalysed by acyl-CoA oxidase: ACOX1, 658001, 660385.
6. (2E,6Z,9Z,12Z,15Z,18Z)-Tetracosahexaenoyl-CoA => (3R,6Z,9Z,12Z,15Z,18Z)-3-Hydroxytetracosapentaenoyl-CoA. Reaction R07951. No gene is listed for this step.
7. (3R,6Z,9Z,12Z,15Z,18Z)-3-Hydroxytetracosapentaenoyl-CoA => (6Z,9Z,12Z,15Z,18Z)-3-Oxotetracosapentaenoyl-CoA. Reaction R07952. No gene is listed for this step.
8. (6Z,9Z,12Z,15Z,18Z)-3-Oxotetracosapentaenoyl-CoA => (4Z,7Z,10Z,13Z,16Z)-Docosapentaenoyl-CoA. (4Z,7Z,10Z,13Z,16Z)-Docosapentaenoyl-CoA + Acetyl-CoA <=> CoA + (6Z,9Z,12Z,15Z,18Z)-3-Oxotetracosapentaenoyl-CoA (R07953, EC 2.3.1.176). Catalysed by sterol carrier protein 2: ScpX.

Further reactions:
Palmitoyl-CoA => 3-Oxostearoyl-CoA + CO2 + CoA. Malonyl-CoA + Palmitoyl-CoA <=> 3-Oxostearoyl-CoA + CoA + CO2 (R07758, EC 2.3.1.199). Catalysed by elongation of very long chain fatty acids protein 6: Baldspot (659089).
3-Oxostearoyl-CoA + NADPH + H+ => NADP+ + 3-Hydroxyoctadecanoyl-CoA. 3-Oxostearoyl-CoA + NADPH + H+ <=> 3-Hydroxyoctadecanoyl-CoA + NADP+ (R07759, EC 1.1.1.330). Catalysed by 17beta-estradiol 17-dehydrogenase / very-long-chain 3-oxoacyl-CoA reductase: spidey (660392), 657772.
3-Hydroxyoctadecanoyl-CoA => (2E)-Octadecenoyl-CoA. 3-Hydroxyoctadecanoyl-CoA <=> (2E)-Octadecenoyl-CoA + H2O (R07760, EC 4.2.1.134). Catalysed by very-long-chain (3R)-3-hydroxyacyl-CoA dehydratase: Hacd1 (656186), Hacd2 (657574).
NADPH + H+ + (2E)-Octadecenoyl-CoA => Stearoyl-CoA. (2E)-Octadecenoyl-CoA + NADPH + H+ <=> Stearoyl-CoA + NADP+ (R07761, EC 1.3.1.93). Catalysed by very-long-chain enoyl-CoA reductase: Sc2 (659815).
Stearoyl-CoA => Oleoyl-CoA. Stearoyl-CoA + 2 Ferrocytochrome b5 + Oxygen + 2 H+ <=> Oleoyl-CoA + 2 Ferricytochrome b5 + 2 H2O (R02222, EC 1.14.19.1). Catalysed by stearoyl-CoA desaturase (Delta-9 desaturase): 657339, 655687, TcasZ9desA (658103), 656478, Z9desB (657939), 658695, 659322, 657416, 656395, 662865, D12des (100233160), 103314796, 656313, 657267, 659095.
Palmitoyl-CoA => Palmitoleoyl-CoA. Palmitoyl-CoA + 2 Ferrocytochrome b5 + Oxygen + 2 H+ <=> Palmitoleoyl-CoA + 2 Ferricytochrome b5 + 2 H2O (R12173, EC 1.14.19.1). Catalysed by stearoyl-CoA desaturase (Delta-9 desaturase): 657339, 655687, TcasZ9desA, 656478, Z9desB, 658695, 659322, 657416, 656395, 662865, D12des, 103314796, 656313, 657267, 659095.

Other genes on the map:
654965: elongation of very long chain fatty acids protein 4 [K10249; EC 2.3.1.199]
664297: elongation of very long chain fatty acids protein 1 [K10249; EC 2.3.1.199]
662823: elongation of very long chain fatty acids protein AAEL008004 [K10249; EC 2.3.1.199]
657055: elongation of very long chain fatty acids protein AAEL008004 [K10250; EC 2.3.1.199]
655561: elongation of very long chain fatty acids protein AAEL008004 [K10250; EC 2.3.1.199]
657137: elongation of very long chain fatty acids protein AAEL008004-like [K10250; EC 2.3.1.199]
103315088: elongation of very long chain fatty acids protein AAEL008004 [K10250; EC 2.3.1.199]
103312111: elongation of very long chain fatty acids protein 7 [K10250; EC 2.3.1.199]
660197: elongation of very long chain fatty acids protein AAEL008004 [K10250; EC 2.3.1.199]
655474: elongation of very long chain fatty acids protein 7 [K10250; EC 2.3.1.199]
657220: elongation of very long chain fatty acids protein AAEL008004 [K10250; EC 2.3.1.199]
sit (656977): elongation of very long chain fatty acids protein AAEL008004 [K10250; EC 2.3.1.199]

Name of this pathway: Biosynthesis of unsaturated fatty acids - Tribolium castaneum (red flour beetle)
KEGG pathway tca01040
Class: Metabolism > Lipid metabolism

Modules complete in this genome:
Fatty acid elongation in endoplasmic reticulum (M00415)
